L-threonine biosynthesis in Tsukamurella spumae

Class: Amino-acid biosynthesis. Proteins placed by automatic annotation (unreviewed entries).

Sub-pathway: L-threonine from L-aspartate
Step 1 of 5: aspartate kinase (EC 2.7.2.4). Genes: HF999_06030 (A0A846WXP1)
  L-aspartate + ATP = 4-phospho-L-aspartate + ADP [RHEA:23776]
Step 2 of 5: aspartate-semialdehyde dehydrogenase (EC 1.2.1.11). Genes: asd (HF999_06035, A0A846X0S0)
  L-aspartate 4-semialdehyde + phosphate + NADP(+) = 4-phospho-L-aspartate + NADPH + H(+) [RHEA:24284]
Step 3 of 5: homoserine dehydrogenase (EC 1.1.1.3). Genes: HF999_09670 (A0A846WZE2)
  L-homoserine + NAD(+) = L-aspartate 4-semialdehyde + NADH + H(+) [RHEA:15757]
  L-homoserine + NADP(+) = L-aspartate 4-semialdehyde + NADPH + H(+) [RHEA:15761]
Step 4 of 5: homoserine kinase (EC 2.7.1.39). Genes: thrB (HF999_09680, A0A846X2T8)
  L-homoserine + ATP = O-phospho-L-homoserine + ADP + H(+) [RHEA:13985]
Step 5 of 5: threonine synthase (EC 4.2.3.1). Genes: HF999_09675 (A0A846WZK0)
  O-phospho-L-homoserine + H2O = L-threonine + phosphate [RHEA:10840]
